# Drug metabolism - other enzymes - Anolis sagrei ordinatus (Brown anole)
KEGG pathway asao00983
Organism: Anolis sagrei ordinatus (Brown anole) (Eukaryotes > Animals > Reptiles > Squamata)
Genes are placed on KEGG's reference pathway by orthology. The organism may not use every step.
Class: Metabolism > Xenobiotics biodegradation and metabolism

## Reactions
- Capecitabine (JAN/USP/INN) => 5'-Deoxy-5-fluorocytidine. Capecitabine + H2O <=> 5'-Deoxy-5-fluorocytidine + 1-Pentanol + CO2 (R08220, EC 3.1.1.1). Catalysed by carboxylesterase 1: 132782867; carboxylesterase 2: 132766368, 132766370, 132775213.
- 5'-Deoxy-5-fluorocytidine => Doxifluridine (JP19/INN). 5'-Deoxy-5-fluorocytidine + H2O <=> 5'-Deoxy-5-fluorouridine + Ammonia (R08221, EC 3.5.4.5). Catalysed by cytidine deaminase: CDA (132764692).
- Doxifluridine (JP19/INN) => Fluorouracil (JP19/USP/INN). 5'-Deoxy-5-fluorouridine + Orthophosphate <=> 5-FU + 5-Deoxyribose-1-phosphate (R08222, EC 2.4.2.4). Catalysed by thymidine phosphorylase: 132765455, 132775575, TYMP (132777317).
- Fluorouracil (JP19/USP/INN) => 5,6-Dihydro-5-fluorouracil. 5-FU + NADPH + H+ <=> 5,6-Dihydro-5-fluorouracil + NADP+ (R08226, EC 1.3.1.2). Catalysed by dihydropyrimidine dehydrogenase (NADP+): DPYD (132774141).
- 5,6-Dihydro-5-fluorouracil => alpha-Fluoro-beta-ureidopropionic acid. 5,6-Dihydro-5-fluorouracil + H2O <=> alpha-Fluoro-beta-ureidopropionic acid (R08227, EC 3.5.2.2). Catalysed by dihydropyrimidinase: DPYS (132775046).
- alpha-Fluoro-beta-ureidopropionic acid => alpha-Fluoro-beta-alanine. alpha-Fluoro-beta-ureidopropionic acid + H2O <=> alpha-Fluoro-beta-alanine + CO2 + Ammonia (R08228, EC 3.5.1.6). Catalysed by beta-ureidopropionase: UPB1 (132781198).
- Fluorouracil (JP19/USP/INN) <=> 5-Fluorouridine. 5-FU + alpha-D-Ribose 1-phosphate <=> 5-Fluorouridine + Orthophosphate (R08229, EC 2.4.2.3). Catalysed by uridine phosphorylase: UPP2 (132776072).
- 5-Fluorouridine => 5-Fluorouridine monophosphate. 5-Fluorouridine + ATP <=> 5-Fluorouridine monophosphate + ADP (R08232, EC 2.7.1.48). Catalysed by uridine kinase: 132761738, UCK1 (132763564), UCKL1 (132773027), UCK2 (132774304).
- 5-Fluorouridine monophosphate => 5-Fluorouridine diphosphate. ATP + 5-Fluorouridine monophosphate <=> ADP + 5-Fluorouridine diphosphate (R11891, EC 2.7.4.14). Catalysed by UMP-CMP kinase: CMPK1 (132773895).
- 5-Fluorouridine diphosphate => 5-Fluorodeoxyuridine diphosphate. 5-Fluorodeoxyuridine diphosphate + Thioredoxin disulfide + H2O <=> 5-Fluorouridine diphosphate + Thioredoxin (R11893, EC 1.17.4.1). Catalysed by ribonucleoside-diphosphate reductase subunit M1: RRM1 (132770303); ribonucleoside-diphosphate reductase subunit M2: RRM2B (132775032), RRM2 (132782774).
- 5-Fluorodeoxyuridine diphosphate => 5-Fluorodeoxyuridine triphosphate. ATP + 5-Fluorodeoxyuridine diphosphate <=> ADP + 5-Fluorodeoxyuridine triphosphate (R11895, EC 2.7.4.6). Catalysed by nucleoside-diphosphate kinase: 132768676, 132768677, NME7 (132772045), NME6 (132775605), NME4 (132781784), NME3 (132781857).
- 5-Fluorodeoxyuridine triphosphate => 5-Fluorodeoxyuridine monophosphate. 5-Fluorodeoxyuridine triphosphate + H2O <=> 5-Fluorodeoxyuridine monophosphate + Diphosphate (R11896, EC 3.6.1.23). Catalysed by dUTP diphosphatase: DUT (132762719).
- 5-Fluorodeoxyuridine monophosphate => 5-Fluorodeoxyuridine diphosphate. ATP + 5-Fluorodeoxyuridine monophosphate <=> ADP + 5-Fluorodeoxyuridine diphosphate (R11892, EC 2.7.4.14). Catalysed by UMP-CMP kinase: CMPK1.
- 5-Fluorouridine diphosphate => 5-Fluorouridine triphosphate. ATP + 5-Fluorouridine diphosphate <=> ADP + 5-Fluorouridine triphosphate (R11894, EC 2.7.4.6). Catalysed by nucleoside-diphosphate kinase: 132768676, 132768677, NME7, NME6, NME4, NME3.
- Fluorouracil (JP19/USP/INN) <=> Floxuridine (USP/INN). 5-FU + 2-Deoxy-D-ribose 1-phosphate <=> 5-Fluorodeoxyuridine + Orthophosphate (R08230, EC 2.4.2.4). Catalysed by thymidine phosphorylase: 132765455, 132775575, TYMP.
- Floxuridine (USP/INN) => 5-Fluorodeoxyuridine monophosphate. 5-Fluorodeoxyuridine + ATP <=> 5-Fluorodeoxyuridine monophosphate + ADP (R08233, EC 2.7.1.21). Catalysed by thymidine kinase: TK1 (132768465), TK2 (132783192).
- Fluorouracil (JP19/USP/INN) => 5-Fluorouridine monophosphate. 5-FU + 5-Phospho-alpha-D-ribose 1-diphosphate <=> 5-Fluorouridine monophosphate + Diphosphate (R08231, EC 2.4.2.10). Catalysed by uridine monophosphate synthetase: UMPS (132774693).
- Mercaptopurine (INN) => 6-Thiourate. 6-Mercaptopurine + 2 H2O + 2 Oxygen <=> 6-Thiourate + 2 Hydrogen peroxide (R08235, EC 1.17.3.2). Catalysed by xanthine dehydrogenase/oxidase: XDH (132761355).
- Mercaptopurine (INN) => 6-Methylmercaptopurine. 6-Mercaptopurine + S-Adenosyl-L-methionine <=> 6-Methylmercaptopurine + S-Adenosyl-L-homocysteine (R08236, EC 2.1.1.67). Catalysed by thiopurine S-methyltransferase: TPMT (132774624).
- 6-Methylmercaptopurine => 6-Methylthiopurine 5'-monophosphate ribonucleotide. 6-Methylmercaptopurine + 5-Phospho-alpha-D-ribose 1-diphosphate <=> 6-Methylthiopurine 5'-monophosphate ribonucleotide + Diphosphate (R08238, EC 2.4.2.8). Catalysed by hypoxanthine phosphoribosyltransferase: HPRT1 (132762860).
- Mercaptopurine (INN) => 6-Thioinosine-5'-monophosphate. 6-Mercaptopurine + 5-Phospho-alpha-D-ribose 1-diphosphate <=> 6-Thioinosine-5'-monophosphate + Diphosphate (R08237, EC 2.4.2.8). Catalysed by hypoxanthine phosphoribosyltransferase: HPRT1.
- 6-Thioinosine-5'-monophosphate => 6-Methylthiopurine 5'-monophosphate ribonucleotide. 6-Thioinosine-5'-monophosphate + S-Adenosyl-L-methionine <=> 6-Methylthiopurine 5'-monophosphate ribonucleotide + S-Adenosyl-L-homocysteine (R08239, EC 2.1.1.67). Catalysed by thiopurine S-methyltransferase: TPMT.
- 6-Thioinosine-5'-monophosphate => 6-Thioxanthine 5'-monophosphate. 6-Thioinosine-5'-monophosphate + NAD+ + H2O <=> 6-Thioxanthine 5'-monophosphate + NADH + H+ (R08240, EC 1.1.1.205). Catalysed by IMP dehydrogenase: IMPDH2 (132769454), IMPDH1 (132775592).
- 6-Thioxanthine 5'-monophosphate => 6-Thioguanosine monophosphate. 6-Thioxanthine 5'-monophosphate + ATP + L-Glutamine + H2O <=> 6-Thioguanosine monophosphate + AMP + Diphosphate + L-Glutamate (R08244, EC 6.3.5.2). Catalysed by GMP synthase (glutamine-hydrolysing): GMPS (132770569).
- 6-Thioguanosine monophosphate => 6-Methylthioguanosine monophosphate. 6-Thioguanosine monophosphate + S-Adenosyl-L-methionine <=> 6-Methylthioguanosine monophosphate + S-Adenosyl-L-homocysteine (R08246, EC 2.1.1.67). Catalysed by thiopurine S-methyltransferase: TPMT.
- 6-Mercaptopurine ribonucleoside triphosphate => 6-Thioinosine-5'-monophosphate. 6-Mercaptopurine ribonucleoside triphosphate + H2O <=> 6-Thioinosine-5'-monophosphate + Diphosphate (R08243, EC 3.6.1.66). Catalysed by XTP/dITP diphosphohydrolase: ITPA (132774339).
- Tioguanine (INN) => 6-Thioguanosine monophosphate. Thioguanine + 5-Phospho-alpha-D-ribose 1-diphosphate <=> 6-Thioguanosine monophosphate + Diphosphate (R08245, EC 2.4.2.8). Catalysed by hypoxanthine phosphoribosyltransferase: HPRT1.
- Isoniazid (JP19/USP/INN) => N-Acetylisoniazid. Acetyl-CoA + Isoniazid <=> CoA + N-Acetylisoniazid (R08248, EC 2.3.1.5). Catalysed by arylamine N-acetyltransferase: 132782918.
- N-Acetylisoniazid => Isonicotinic acid + Acetylhydrazine. N-Acetylisoniazid + H2O <=> Acetylhydrazine + Isonicotinic acid (R08249, EC 3.1.1.1). Catalysed by carboxylesterase 1: 132782867.
- Acetylhydrazine => N,N'-Diacetylhydrazine. Acetyl-CoA + Acetylhydrazine <=> CoA + N,N'-Diacetylhydrazine (R08250, EC 2.3.1.5). Catalysed by arylamine N-acetyltransferase: 132782918.
- Hydrazine => Acetylhydrazine. Acetyl-CoA + Hydrazine <=> CoA + Acetylhydrazine (R11902, EC 2.3.1.5). Catalysed by arylamine N-acetyltransferase: 132782918.
- Hepatotoxins => R-S-Glutathione. Hepatotoxins + Glutathione <=> R-S-Glutathione (R11905, EC 2.5.1.18). Catalysed by glutathione S-transferase: 132764071, 132764074, 132764075, 132765948, GSTO1 (132770924), 132773780, 132773781, 132773782, 132773784, 132773786, MGST3 (132774318), MGST1 (132775744), 132783238, 132783258, 132783267, 132783282, 132783296, 132783308, 132783318, 132783327, 132783336; glutathione S-transferase P: 132763176, GSTP1 (132772487).
- Isoniazid (JP19/USP/INN) => Hydrazine + Isonicotinic acid. Isoniazid + H2O <=> Isonicotinic acid + Hydrazine (R08251, EC 3.1.1.1). Catalysed by carboxylesterase 1: 132782867.
- Irinotecan (INN) => SN-38. Irinotecan + H2O <=> SN-38 + 1,4'-Bipiperidine-1'-carboxylic acid (R08255, EC 3.1.1.1). Catalysed by carboxylesterase 1: 132782867; carboxylesterase 2: 132766368, 132766370, 132775213.
- SN-38 => SN38 glucuronide. SN-38 + UDP-glucuronate <=> SN38 glucuronide + UDP (R08259, EC 2.4.1.17). Catalysed by glucuronosyltransferase: 132778445, 132780203, 132780250.
- SN38 glucuronide => SN-38. SN38 glucuronide + H2O <=> SN-38 + D-Glucuronate (R08260, EC 3.2.1.31). Catalysed by beta-glucuronidase: GUSB (132763448).
- NPC => SN-38. NPC + H2O <=> SN-38 + 4-Amino-1-piperidinecarboxylic acid (R08258, EC 3.1.1.1). Catalysed by carboxylesterase 1: 132782867; carboxylesterase 2: 132766368, 132766370, 132775213.
- Isoniazid (JP19/USP/INN) => Isonicotinoyl radical. Isoniazid + Hydrogen peroxide <=> Isonicotinoyl radical + Diimine + 2 H2O (R11906, EC 1.11.2.2). Catalysed by myeloperoxidase: 132770131.

## Compounds on the reference map, across all species
NAD+; NADP+; R-S-Glutathione; 6-Mercaptopurine; 5-Fluorodeoxyuridine monophosphate; 6-Thioinosine-5'-monophosphate; Hydrazine; Fluoroacetate; Azathioprine; Isoniazid; Isonicotinic acid; Acetylhydrazine; N-Acetylisoniazid; Thioguanine; 5-FU; SN-38; SN38 glucuronide; 5-Fluorodeoxyuridine; Capecitabine; Tegafur; 5'-Deoxy-5-fluorouridine; Carmofur; APC; NPC; 6-Thiourate; 6-Methylmercaptopurine; 6-Methylthiopurine 5'-monophosphate ribonucleotide; 6-Mercaptopurine ribonucleoside 5'-diphosphate; 6-Mercaptopurine ribonucleoside triphosphate; 6-Thioxanthine 5'-monophosphate; 6-Thioguanosine monophosphate; 6-Methylthioguanosine monophosphate; 1-Methyl-4-nitroimidazole; N,N'-Diacetylhydrazine; Isonicotinylglycine; Isoniazid pyruvate; Isoniazid alpha-ketoglutaric acid; 5,6-Dihydro-5-fluorouracil; alpha-Fluoro-beta-ureidopropionic acid; alpha-Fluoro-beta-alanine; 5-Fluorouridine; 5-Fluorouridine monophosphate; 5'-Deoxy-5-fluorocytidine; Irinotecan; 5-Fluorouridine diphosphate; 5-Fluorouridine triphosphate; 5-Fluorodeoxyuridine diphosphate; 5-Fluorodeoxyuridine triphosphate; Isonicotinoyl radical; Hepatotoxins; Isonicotinoyl-NAD adduct; Isonicotinoyl-NADP adduct
